A KEGG organism pathway
Organism: Allosaccharopolyspora coralli (Prokaryotes > Bacteria > Actinomycetota > Allosaccharopolyspora)
Projected from a reference pathway through KEGG orthologs, so not all of it need apply to this organism.

## Reactions
- L-Glutamate => L-Glutamyl 5-phosphate. ATP + L-Glutamate <=> ADP + L-Glutamyl 5-phosphate (R00239, EC 2.7.2.11). Catalysed by glutamate 5-kinase: GIY23_06425.
- L-Glutamyl 5-phosphate => L-Glutamate 5-semialdehyde. L-Glutamate 5-semialdehyde + Orthophosphate + NADP+ <=> L-Glutamyl 5-phosphate + NADPH + H+ (R03313, EC 1.2.1.41). Catalysed by glutamate-5-semialdehyde dehydrogenase: GIY23_06440.

The pathway described above: Carbapenem biosynthesis - Allosaccharopolyspora coralli
KEGG pathway sace00332
Class: Metabolism > Biosynthesis of other secondary metabolites

Carbapenems are broad-spectrum beta-lactam antibiotics, which are often considered as the antibiotics of last resort. A naturally occurring carbapenem, thienamycin, was first discovered in Streptomyces cattleya. This diagram shows how a simple carbapenem, carbapenem-3-carboxylate, is synthesized from malonyl-CoA and pyrroline-5-carboxylate. For structurally complex carbapenems, such as thienamycin, olivanic acid, epi-thienamycin and carbapenems of the OA-6129 group, uncertainty remains about the mechanism and timing for the inversion of the C-5 carbapenam bridgehead, the desaturation of the C-2/C-3 bond and the attachment of the C-2 and C-6 side chains.
